Pyrimidine degradation in Thermobispora bispora DSM 43833

Genome GCF_000092645.1 (Actinomycetota); 7 of 7 orthologous groups present.

- SsuD, Pyrimidine monooxygenase RutA (COG2141; EC 1.14.99.46): TBIS_RS01920 (WP_013130644.1, 320 aa), TBIS_RS06630 (WP_013131575.1, 360 aa), TBIS_RS06895 (WP_013131628.1, 378 aa), TBIS_RS06950 (WP_013131639.1, 344 aa), TBIS_RS07760 (WP_013131806.1, 458 aa), TBIS_RS07930 (WP_041431343.1, 450 aa), TBIS_RS07935 (WP_013131840.1, 394 aa), TBIS_RS07940 (WP_013131841.1, 359 aa), TBIS_RS07945 (WP_013131842.1, 385 aa), TBIS_RS11300 (WP_013132523.1, 305 aa), TBIS_RS12490 (WP_013132756.1, 364 aa), TBIS_RS12495 (WP_013132757.1, 374 aa), TBIS_RS17580 (WP_013133747.1, 318 aa)
- PncA, Ureidoacrylate amidohydrolase (COG1335; EC 3.5.1.110): TBIS_RS04645 (WP_013131189.1, 190 aa)
- RidA, Enamine deaminase RidA (COG0251; EC 3.5.99.10): TBIS_RS01015 (WP_013130465.1, 153 aa), TBIS_RS07200 (WP_013131690.1, 135 aa), TBIS_RS10415 (WP_083785339.1, 420 aa)
- NfnB, Malonic semialdehyde reductase (COG0778; EC 1.1.1.298): TBIS_RS03750 (WP_013131006.1, 427 aa)
- YdfG, 3-hydroxy acid dehydrogenase (COG4221; 1.1.1.298;EC 1.1.1.381): TBIS_RS02465 (WP_013130754.1, 250 aa), TBIS_RS04810 (WP_013131220.1, 227 aa), TBIS_RS06185 (WP_013131487.1, 222 aa)
- RutF, NADH-flavin reductase (COG1853; EC 1.5.1.42): TBIS_RS08000 (WP_013131854.1, 168 aa), TBIS_RS08105 (WP_013131875.1, 191 aa), TBIS_RS12470 (WP_013132752.1, 174 aa), TBIS_RS14205 (WP_013133097.1, 163 aa)
- UraA, Xanthine/uracil permease (COG2233): TBIS_RS11055 (WP_013132474.1, 455 aa)
